UMP biosynthesis via de novo pathway in Chlamydia poikilotherma

Class: Pyrimidine metabolism. Proteins placed by automatic annotation (unreviewed entries).

Sub-pathway: UMP from orotate
Step 1 of 2: orotate phosphoribosyltransferase (EC 2.4.2.10). Genes: pyrE (C834K_0141, A0A3B0PN97)
  orotidine 5'-phosphate + diphosphate = orotate + 5-phospho-alpha-D-ribose 1-diphosphate [RHEA:10380]
